Organism: Bifiguratus adelaidae. Proteins placed by automatic annotation (unreviewed entries).

Sub-pathway: L-tryptophan from chorismate
Step 4 of 5: indole-3-glycerol-phosphate synthase (EC 4.1.1.48); phosphoribosylanthranilate isomerase (EC 5.3.1.24); anthranilate synthase (EC 4.1.3.27). Genes: BZG36_02088 (A0A261Y3M1)
  1-(2-carboxyphenylamino)-1-deoxy-D-ribulose 5-phosphate + H(+) = (1S,2R)-1-C-(indol-3-yl)glycerol 3-phosphate + CO2 + H2O [RHEA:23476]
  N-(5-phospho-beta-D-ribosyl)anthranilate = 1-(2-carboxyphenylamino)-1-deoxy-D-ribulose 5-phosphate [RHEA:21540]
  chorismate + L-glutamine = anthranilate + pyruvate + L-glutamate + H(+) [RHEA:21732]
Step 5 of 5: tryptophan synthase (EC 4.2.1.20). Genes: BZG36_05325 (A0A261XUC2), BZG36_03395 (A0A261Y0F9)
  (1S,2R)-1-C-(indol-3-yl)glycerol 3-phosphate + L-serine = D-glyceraldehyde 3-phosphate + L-tryptophan + H2O [RHEA:10532]

Not placed at a step:
Other members. Genes: BZG36_03911 (A0A261XXJ5)

Pathway: L-tryptophan biosynthesis (amino-acid biosynthesis) in Bifiguratus adelaidae.
